Glycine biosynthesis in Psychrobacter pasteurii

Class: Amino-acid biosynthesis. Proteins placed by automatic annotation (unreviewed entries).

Sub-pathway: glycine from L-serine
Step 1 of 1: glycine hydroxymethyltransferase (EC 2.1.2.1). Genes: glyA2 (A1019T_01203, A0A1R4EFF6)
  (6R)-5,10-methylene-5,6,7,8-tetrahydrofolate + glycine + H2O = (6S)-5,6,7,8-tetrahydrofolate + L-serine [RHEA:15481]
